Organism: Brassica napus
Source: MapMan bin assignment (PLAZA 5.0)

Genes assigned to this bin (4):
A02p11810, C03p18310, A03p15670, C02p19650

MapMan bin: Protein translocation > chloroplast > thylakoid membrane Tat translocation system > component HCF106
Identifier: 23.1.6.3
Parent bin: Protein translocation > chloroplast > thylakoid membrane Tat translocation system
